Nutrient uptake > metal homeostasis > copper > uptake transport
Pisum sativum, MapMan bin assignment (PLAZA 5.0)

Identifier: 25.4.3.2
Parent bin: Nutrient uptake > metal homeostasis > copper
Child terms with annotated genes: Nutrient uptake > metal homeostasis > copper > uptake transport > copper transporter (COPT) (7); Nutrient uptake > metal homeostasis > copper > uptake transport > copper chaperone (CCH) (2)

Nutrient uptake > metal homeostasis > copper > uptake transport > copper transporter (COPT) (7):
Psat3g134920, Psat3g134960, Psat5g033920, Psat6g023040, Psat7g211560, Psat7g213120, Psat7g241040

Nutrient uptake > metal homeostasis > copper > uptake transport > copper chaperone (CCH) (2):
Psat6g093320, Psat6g177480
